Organism: Oryza alta
Source: MapMan bin assignment (PLAZA 5.0)

Genes assigned to this bin (4):
GWHGAZTO053571, GWHGAZTO033061, GWHGAZTO040889, GWHGAZTO082088

MapMan bin: Chromatin organisation > histone chaperone activities > FACT histone chaperone complex > component SSRP
Identifier: 12.2.2.2
Parent bin: Chromatin organisation > histone chaperone activities > FACT histone chaperone complex
